Organism: Carpinus fangiana. Proteins placed by automatic annotation (unreviewed entries).

Member: zeaxanthin epoxidase (EC 1.14.15.21). Genes: FH972_004025 (A0A5N6QKG5)
  all-trans-zeaxanthin + 4 reduced [2Fe-2S]-[ferredoxin] + 2 O2 + 4 H(+) = all-trans-violaxanthin + 4 oxidized [2Fe-2S]-[ferredoxin] + 2 H2O [RHEA:32443]

Pathway: abscisate biosynthesis (plant hormone biosynthesis) in Carpinus fangiana.
